# Other glycan degradation - Streptomyces avermitilis
KEGG pathway sma00511
Organism: Streptomyces avermitilis (Prokaryotes > Bacteria > Actinomycetota > Streptomyces)
The steps and any description are KEGG's general ones. This genome's genes are matched to them by orthology.
Class: Metabolism > Glycan biosynthesis and metabolism

Genes
- SAVERM_1752: putative glycosyl hydrolase [K01206; EC 3.2.1.51]
- ama1 (SAVERM_1753): putative alpha-mannosidase [K01191; EC 3.2.1.24]
- bga4 (SAVERM_1760): putative beta-galactosidase [K01190; EC 3.2.1.23]
- neuA1 (SAVERM_1842): putative neuraminidase, secreted [K01186; EC 3.2.1.18]
- bga5 (SAVERM_2095): putative beta-galactosidase [K01190; EC 3.2.1.23]
- SAVERM_2709: putative glycosyl hydrolase, secreted [K01201; EC 3.2.1.45]
- nagZ2 (SAVERM_3393): putative beta-N-acetylhexosaminidase, secreted [K12373; EC 3.2.1.52]
- nagZ3 (SAVERM_5134): putative beta-N-acetylhexosaminidase [K12373; EC 3.2.1.52]
- nagZ4 (SAVERM_5268): beta-N-acetylhexosaminidase, secreted [K12373; EC 3.2.1.52]
- neuA2 (SAVERM_5606): putative neuraminidase, secreted [K01186; EC 3.2.1.18]
- neuA3 (SAVERM_5934): putative neuraminidase [K01186; EC 3.2.1.18]
- ama2 (SAVERM_7277): putative alpha-mannosidase [K01191; EC 3.2.1.24]
- bga8 (SAVERM_7479): putative beta-galactosidase, secreted [K01190; EC 3.2.1.23]
